D-ribose degradation in Nakamurella multipartita DSM 44233

Class: Carbohydrate metabolism. Proteins placed by automatic annotation (unreviewed entries).

Sub-pathway: D-ribose 5-phosphate from beta-D-ribopyranose
Step 2 of 2: ribokinase (EC 2.7.1.15). Genes: rbsK (Namu_2012, C8XI27)
  D-ribose + ATP = D-ribose 5-phosphate + ADP + H(+) [RHEA:13697]
